L-phenylalanine degradation in Flavobacterium silvisoli

Class: Amino-acid degradation. Proteins placed by automatic annotation (unreviewed entries).

Other members. Genes: fahA (EZL74_04895, A0A4Q9Z1F8)
